GDP-L-fucose biosynthesis via de novo pathway in Acinonyx jubatus

Class: Nucleotide-sugar biosynthesis. Proteins placed by automatic annotation (unreviewed entries).

Sub-pathway: GDP-L-fucose from GDP-alpha-D-mannose
Step 1 of 2: GDP-mannose 4,6-dehydratase (EC 4.2.1.47). Genes: GMDS (A0A6J1XTT1)
  GDP-alpha-D-mannose = GDP-4-dehydro-alpha-D-rhamnose + H2O [RHEA:23820]
Step 2 of 2: GDP-L-fucose synthase (EC 1.1.1.271). Genes: GFUS (A0A6J1ZQ19)
  GDP-beta-L-fucose + NADP(+) = GDP-4-dehydro-alpha-D-rhamnose + NADPH + H(+) [RHEA:18885]
